# Glycosylphosphatidylinositol (GPI)-anchor biosynthesis - Hipposideros armiger (great roundleaf bat)
KEGG pathway hai00563
Organism: Hipposideros armiger (great roundleaf bat) (Eukaryotes > Animals > Mammals > Chiroptera)
Projected from a reference pathway through KEGG orthologs, so not all of it need apply to this organism.
Class: Metabolism > Glycan biosynthesis and metabolism

Cell surface proteins can be attached to the cell membrane via the glycolipid structure called glycosylphosphatidylinositol (GPI) anchor. Hundreds of GPI-anchored proteins have been identified in many eukaryotes ranging from protozoa and fungi to mammals. All protein-linked GPI anchors share a common core structure, characterized by the substructure Man (a1-4) GlcN (a1-6) myo-inositol-1P-lipid. Biosynthesis of GPI anchors proceeds in three stages: (i) preassembly of a GPI precursor in the ER membrane, (ii) attachment of the GPI to the C-terminus of a newly synthesized protein in the lumen of the ER, and (iii) lipid remodeling and/or carbohydrate side-chain modifications in the ER and the Golgi. Defects of GPI anchor biosynthesis gene result in a genetic disorder, paroxysmal nocturnal hemoglobinuria.

GPI-anchor biosynthesis, core oligosaccharide (module M00065, complete in this genome):
(1) 1-Phosphatidyl-D-myo-inositol => (GlcNAc)1 (Ino-P)1. UDP-N-acetyl-D-glucosamine + 1-Phosphatidyl-D-myo-inositol <=> UDP + G00143 (R05916, EC 2.4.1.198). Catalysed by phosphatidylinositol N-acetylglucosaminyltransferase subunit A: PIGA (109395909); phosphatidylinositol N-acetylglucosaminyltransferase subunit H: PIGH (109382102); phosphatidylinositol N-acetylglucosaminyltransferase subunit C: PIGC (109385630); phosphatidylinositol N-acetylglucosaminyltransferase subunit Q: PIGQ (109385788); phosphatidylinositol N-acetylglucosaminyltransferase subunit P: PIGP (109389839); dolichol phosphate-mannose biosynthesis regulatory protein: DPM2 (109382109); phosphatidylinositol N-acetylglucosaminyltransferase subunit Y: PIGY (109377041).
(2) (GlcNAc)1 (Ino-P)1 => (GlcN)1 (Ino-P)1. G00143 + H2O <=> G00144 + Acetate (R05917, EC 3.5.1.89). Catalysed by N-acetylglucosaminylphosphatidylinositol deacetylase: PIGL (109382180).
(3) (GlcN)1 (Ino-P)1 => (GlcN)1 (Ino(acyl)-P)1. G00144 + Palmitoyl-CoA <=> G00145 + CoA (R05918, EC 2.3.-.-). Catalysed by glucosaminylphosphatidylinositol acyltransferase: PIGW (109379779).
(4) (GlcN)1 (Ino(acyl)-P)1 => (GlcN)1 (Ino(acyl)-P)1 (Man)1. Dolichyl phosphate D-mannose + G00145 <=> Dolichyl phosphate + G00146 (R05919, EC 2.4.1.-). Catalysed by GPI mannosyltransferase 1 subunit M: PIGM (109386446); GPI mannosyltransferase 1 subunit X: PIGX (109387096).
(5) (GlcN)1 (Ino(acyl)-P)1 (Man)1 <=> (GlcN)1 (Ino(acyl)-P)1 (Man)2. G00146 + Dolichyl phosphate D-mannose <=> G13128 + Dolichyl phosphate (R12350, EC 2.4.1.-). Catalysed by GPI mannosyltransferase 2: PIGV (109386774).
(6) (GlcN)1 (Ino(acyl)-P)1 (Man)2 <=> (GlcN)1 (Ino(acyl)-P)1 (Man)2 (EtN)1 (P)1. G13128 + Phosphatidylethanolamine <=> G00148 + 1,2-Diacyl-sn-glycerol (R12351, EC 2.7.-.-). Catalysed by GPI ethanolamine phosphate transferase 1: PIGN (109390781).
(7) (GlcN)1 (Ino(acyl)-P)1 (Man)2 (EtN)1 (P)1 => (GlcN)1 (Ino(acyl)-P)1 (Man)3 (EtN)1 (P)1. Dolichyl phosphate D-mannose + G00148 <=> Dolichyl phosphate + G00149 (R05922, EC 2.4.1.-). Catalysed by GPI mannosyltransferase 3: PIGB (109394749).
(8) (GlcN)1 (Ino(acyl)-P)1 (Man)3 (EtN)1 (P)1 => (GlcN)1 (Ino(acyl)-P)1 (Man)3 (EtN)2 (P)2. Phosphatidylethanolamine + G00149 <=> 1,2-Diacyl-sn-glycerol + G13044 (R08107, EC 2.7.-.-). Catalysed by GPI ethanolamine phosphate transferase 2/3 subunit F: PIGF (109389910); GPI ethanolamine phosphate transferase 3 subunit O: PIGO (109393771).
(9) (GlcN)1 (Ino(acyl)-P)1 (Man)3 (EtN)2 (P)2 => (GlcN)1 (Ino(acyl)-P)1 (Man)3 (EtN)3 (P)3. Phosphatidylethanolamine + G13044 <=> 1,2-Diacyl-sn-glycerol + G13152 (R12702, EC 2.7.-.-). Catalysed by GPI ethanolamine phosphate transferase 2/3 subunit F: PIGF; ethanolamine phosphate transferase 2 subunit G: PIGG (109390926).

GPI-anchor remodeling (module M00983, complete in this genome):
(1) C22970 => C22971. C22970 + H2O <=> C22971 + Hexadecanoic acid (R13398, EC 3.-.-.-). Catalysed by GPI inositol-deacylase: PGAP1 (109379194).
(2) C22971 => C22963. C22971 + H2O <=> C22963 + Ethanolamine phosphate (R13399, EC 3.1.-.-). Catalysed by ethanolamine phosphate phosphodiesterase: MPPE1 (109373566).
(3) C22963 => C22964. C22963 + H2O <=> C22964 + Unsaturated fatty acid (R13394, EC 3.1.1.-). Catalysed by post-GPI attachment to proteins factor 3: PGAP3 (109380835).
(4) C22964 => C22965. C22964 + Stearoyl-CoA <=> C22965 + CoA (R13396, EC 2.3.1.-). Catalysed by post-GPI attachment to proteins factor 2: PGAP2 (109372427).

Further reactions:
(GlcN)1 (Ino-P)1 => 6-(alpha-D-glucosaminyl)-1D-myo-inositol. G00144 + H2O <=> 6-(alpha-D-glucosaminyl)-1D-myo-inositol + Phosphatidate (R06623, EC 3.1.4.50). Catalysed by glycosylphosphatidylinositol phospholipase D: GPLD1 (109396397).
Dolichyl phosphate D-mannose + (GlcN)1 (Ino(acyl)-P)1 (Man)3 (EtN)1 (P)1 => (GlcN)1 (Ino(acyl)-P)1 (Man)4 (EtN)1 (P)1. Dolichyl phosphate D-mannose + G00149 <=> Dolichyl phosphate + G00140 (R07129, EC 2.4.1.-). Catalysed by GPI mannosyltransferase 4: PIGZ (109387594).
(GlcN)1 (Ino(acyl)-P)1 (Man)4 (EtN)1 (P)1 + Phosphatidylethanolamine => (GlcN)1 (Ino(acyl)-P)1 (Man)4 (EtN)2 (P)2. Phosphatidylethanolamine + G00140 <=> 1,2-Diacyl-sn-glycerol + G00141 (R05923, EC 2.7.-.-). Catalysed by GPI ethanolamine phosphate transferase 2/3 subunit F: PIGF; GPI ethanolamine phosphate transferase 3 subunit O: PIGO.
(GlcN)1 (Ino(acyl)-P)1 (Man)4 (EtN)2 (P)2 + Phosphatidylethanolamine => (GlcN)1 (Ino(acyl)-P)1 (Man)4 (EtN)3 (P)3. Phosphatidylethanolamine + G00141 <=> 1,2-Diacyl-sn-glycerol + G00151 (R05924, EC 2.7.-.-). Catalysed by GPI ethanolamine phosphate transferase 2/3 subunit F: PIGF; ethanolamine phosphate transferase 2 subunit G: PIGG.
C22972 => Hexadecanoic acid + C22966. C22972 + H2O <=> C22966 + Hexadecanoic acid (R12687, EC 3.-.-.-). Catalysed by GPI inositol-deacylase: PGAP1.
C22966 => C22967. C22966 + H2O <=> C22967 + Unsaturated fatty acid (R13395, EC 3.1.1.-). Catalysed by post-GPI attachment to proteins factor 3: PGAP3.
(GlcN)1 (Man)3 (EtN)2 (P)2 (protein)1 (Ino-P)1 => (GalNAc)1 (GlcN)1 (Man)3 (EtN)2 (P)2 (protein)1 (Ino-P)1. UDP-N-acetyl-D-galactosamine + G13046 <=> UDP + G13350 (R13390). Catalysed by post-GPI attachment to proteins factor 4: PGAP4 (109395047).
(GalNAc)1 (GlcN)1 (Man)3 (EtN)2 (P)2 (protein)1 (Ino-P)1 => (Gal)1 (GalNAc)1 (GlcN)1 (Man)3 (EtN)2 (P)2 (protein)1 (Ino-P)1. UDP-D-galactose + G13350 <=> UDP + G13351 (R13391, EC 2.4.1.62). Catalysed by ganglioside galactosyltransferase: B3GALT4 (109392428).

Other genes on the map:
GPAA1 (109375091): GPI-anchor transamidase subunit GAA1 [K05289]
PIGK (109383509): GPI-anchor transamidase subunit K [K05290]
PIGS (109385169): GPI-anchor transamidase subunit S [K05291]
PIGT (109379978): GPI-anchor transamidase subunit T [K05292]
PIGU (109389616): GPI-anchor transamidase subunit U [K05293]

Modules complete in this genome:
GPI-anchor biosynthesis, core oligosaccharide (M00065)
GPI-anchor remodeling (M00983)
